Glycine, serine, alanine, and threonine metabolism in Parabacteroides sp D13
Subsystem of AGORA2 Parabacteroides sp D13, a genome-scale metabolic model of Parabacteroides sp D13, version 2.01. It holds 22 reactions and 24 genes.
Reactions are grouped by the subsystem they have in other AGORA2 strains.

- L-aspartate + ATP → 4-Phospho-L-aspartate + ADP in the cytoplasm. aspartate kinase, irreversible, encoded by 563193.3.3145.peg or 563193.3.3870.peg or 563193.3.723.peg.
- L-Aspartate 4-semialdehyde + NADP+ + phosphate ⇌ 4-Phospho-L-aspartate + H+ + NADPH in the cytoplasm. aspartate-semialdehyde dehydrogenase (EC 1.2.1.11), encoded by 563193.3.913_2.peg.
- Choline sulfate + H2O → Choline + H+ + sulfate in the cytoplasm. Choline sulfate sulfohydrolase (EC 3.1.6.6), encoded by 563193.3.peg.3568.
- H+ + 3-hydroxypyruvate + NADH ⇌ D-glycerate + NAD+ in the cytoplasm. glycerate dehydrogenase (EC 1.1.1.29), encoded by 563193.3.peg.755.
- H+ + 3-hydroxypyruvate + NADPH ⇌ D-glycerate + NADP+ in the cytoplasm. Glycerate dehydrogenase (NADP) (EC 1.1.1.79, 1.1.1.81), encoded by 563193.3.peg.755.
- L-homoserine + NAD+ ⇌ L-Aspartate 4-semialdehyde + H+ + NADH in the cytoplasm. homoserine dehydrogenase (NADH) (EC 1.1.1.3), encoded by 563193.3.3870_1.peg.
- L-homoserine + NADP+ ⇌ L-Aspartate 4-semialdehyde + H+ + NADPH in the cytoplasm. homoserine dehydrogenase (NADPH) (EC 1.1.1.3), encoded by 563193.3.3870.peg.
- ATP + L-homoserine → ADP + H+ + O-phosphonato-L-homoserine(2-) in the cytoplasm. homoserine kinase (EC 2.7.1.39), encoded by 563193.3.3871_7.peg.
- H2O + O-phosphonato-L-homoserine(2-) → phosphate + L-threonine in the cytoplasm. Threonine Synthase (EC 4.2.3.1), encoded by 563193.3.3872.peg.
- L-threonine → Acetaldehyde + Glycine in the cytoplasm. Threonine aldolase, encoded by 563193.3.2752.peg.
- Glycine + H+ + Lipoylprotein → S-Aminomethyldihydrolipoylprotein + CO2 in the cytoplasm. glycine-cleavage complex (EC 1.4.4.2), encoded by 563193.3.peg.2570.
- S-Aminomethyldihydrolipoylprotein + 5,6,7,8-Tetrahydrofolate → Dihydrolipolprotein + 5,10-Methylenetetrahydrofolate + Ammonium in the cytoplasm. glycine cleavage complex (EC 2.1.2.10), encoded by 563193.3.peg.1038 and 563193.3.peg.3805.
- Dihydrolipolprotein + NAD+ → H+ + Lipoylprotein + NADH in the cytoplasm. glycine-cleavage complex (EC 1.8.1.4), encoded by 563193.3.peg.1038 or (563193.3.peg.1038 and 563193.3.peg.2570) or 563193.3.peg.130.
- L-serine + 5,6,7,8-Tetrahydrofolate ⇌ Glycine + H2O + 5,10-Methylenetetrahydrofolate in the cytoplasm. Glycine Hydroxymethyltransferase, Reversible (EC 2.1.2.1), encoded by 563193.3.1982.peg.
- Acetyl-CoA + Glycine ⇌ L-2-amino-3-oxobutanoic acid + CoA in the cytoplasm. glycine C-acetyltransferase (EC 2.3.1.29), encoded by 563193.3.1962_4.peg or 563193.3.3300_5.peg or 563193.3.747_4.peg.
- L-2-amino-3-oxobutanoic acid + H+ → ammonioacetone + CO2 in the cytoplasm. L-2-amino-3-oxobutanoate decarboxylation (spontaneous) (EC 1.1.1.381), no gene assigned.
- ammonioacetone + H+ + NADH → 1-Aminopropan-2-ol + NAD+ in the cytoplasm. aminopropanol dehydrogenase (EC 1.1.1.75), no gene assigned.
- NAD+ + L-threonine → L-2-amino-3-oxobutanoic acid + H+ + NADH in the cytoplasm. L-threonine dehydrogenase (EC 1.1.1.103), encoded by 563193.3.1961.peg.
- L-threonine → 2-Oxobutanoate + Ammonium in the cytoplasm. L-Threonine Deaminase (EC 4.3.1.19), encoded by 563193.3.3195_1.peg.
- 3-Phospho-D-glycerate + NAD+ ⇌ 3-phosphonatooxypyruvate(3-) + H+ + NADH in the cytoplasm. 3-Phospho-D-glycerateNAD+ 2-oxidoreductase (EC 1.1.1.95), encoded by 563193.3.1153.peg or 563193.3.2606.peg.
- 3-phosphonatooxypyruvate(3-) + L-glutamate → 2-Oxoglutarate + O-Phospho-L-serine in the cytoplasm. Phosphoserine Transaminase (EC 2.6.1.52), encoded by 563193.3.2605_2.peg.
- H2O + O-Phospho-L-serine → phosphate + L-serine in the cytoplasm. Phosphoserine Phosphatase (L-Serine) (EC 3.1.3.3), encoded by 563193.3.1844_4.peg.